2663847.3 (emmamglass/ProbioticsAndWomensHealth): Nicotinate and nicotinamide metabolism
Organism: Arsenicicoccus cauae
13 reactions and 14 genes.
The model file names no subsystems; reactions are grouped by the subsystem or pathway that their identifiers have in BiGG, VMH, KEGG or MetaCyc, so a group may be only a fragment of its pathway.
The model names genes by KEGG entries, such as ars:ADJ73_10995. These are probably homologs, not this organism's own genes.

reaction | equation | compartment | EC | gene rule | PMID
Rxnbwi-19.X | ATP + NAD <-> NADP + ADP + H+ | cytosol | 2.7.1.23 | ars:ADJ73_10995 or actn:L083_6440 | -
NAD diphosphatase | H2O + NAD -> AMP + 2 H+ + Nicotinamide ribonucleotide | cytosol | 3.6.1.22, 3.6.1.9 | brx:BH708_00075 | -
Atp:Nicotinamide-Nucleotide Adenylyltransferase, Nucleus | Nicotinamide ribonucleotide + ATP <-> NAD + PPi | cytosol | 2.7.7.1, 2.7.7.18 | ars:ADJ73_10230 or bdf:WI26_23570 or mul:MUL_3692 | -
Nicotinamide-D-ribonucleotide amidohydrolase | H2O + Nicotinamide ribonucleotide <-> NH3 + Nicotinate ribonucleotide | cytosol | 3.5.1.42 | ars:ADJ73_14660 | -
Nicotinate Phosphoribosyltransferase | Nicotinate ribonucleotide + PPi <-> PRPP + Niacin | cytosol | 2.4.2.11 | ars:ADJ73_09390 | -
Nicotinate D-ribonucleoside:orthophosphate ribosyltransferase | Nicotinate D-ribonucleoside + Phosphate <-> H+ + Niacin + Ribose 1-phosphate | cytosol | 2.4.2.1 | ars:ADJ73_16125 | -
Nicotinamidase | H2O + Nicotinamide <-> NH3 + Niacin | cytosol | 3.5.1.19, 3.5.1.4 | ars:ADJ73_09385 | -
N-Ribosylnicotinamide:orthophosphate ribosyltransferase | N-Ribosylnicotinamide + Phosphate <-> Nicotinamide + H+ + Ribose 1-phosphate | cytosol | 2.4.2.1 | ars:ADJ73_16125 | -
Atp:Nicotinamide-Nucleotide Adenylyltransferase, Nucleus | ATP + Nicotinate ribonucleotide -> Deamido-NAD + PPi | cytosol | 2.7.7.1, 2.7.7.18 | ars:ADJ73_10230 or bdf:WI26_23570 or mul:MUL_3692 | -
Deamino-NAD+ nucleotidohydrolase | H2O + Deamido-NAD <-> AMP + 2 H+ + Nicotinate ribonucleotide | cytosol | 3.6.1.22, 3.6.1.9 | brx:BH708_00075 | -
Nicotinate D-ribonucleotide phosphohydrolase | H2O + Nicotinate ribonucleotide -> Phosphate + Nicotinate D-ribonucleoside | cytosol | 3.1.3.5 | bana:BARAN1_0251 or ars:ADJ73_09585 or maur:BOH66_16170 | -
Nad(+) Synthase (Glutamine-Hydrolysing) | H2O + ATP + L-Glutamine + Deamido-NAD -> NAD + PPi + AMP + L-Glutamate + 2 H+ | cytosol | 6.3.5.1 | ars:ADJ73_03550 | -
Nicotinamide ribonucleotide phosphohydrolase | H2O + Nicotinamide ribonucleotide <-> Phosphate + N-Ribosylnicotinamide | cytosol | 3.1.3.5 | bana:BARAN1_0251 or ars:ADJ73_09585 or maur:BOH66_16170 | -

Genes: ars:ADJ73_10995, actn:L083_6440, ars:ADJ73_09390, ars:ADJ73_16125, ars:ADJ73_10230, bdf:WI26_23570, mul:MUL_3692, ars:ADJ73_14660, bana:BARAN1_0251, ars:ADJ73_09585, maur:BOH66_16170, brx:BH708_00075, ars:ADJ73_09385, ars:ADJ73_03550